Pyridoxine 5'-phosphate biosynthesis in Bacteroides stercorirosoris

Class: Cofactor biosynthesis. Proteins placed by automatic annotation (unreviewed entries).

Sub-pathway: pyridoxine 5'-phosphate from D-erythrose 4-phosphate
Step 2 of 5: 4-phosphoerythronate dehydrogenase (EC 1.1.1.290). Genes: pdxB (SAMN05444350_10678, A0A1M6DCN5)
  4-phospho-D-erythronate + NAD(+) = (R)-3-hydroxy-2-oxo-4-phosphooxybutanoate + NADH + H(+) [RHEA:18829]
Step 3 of 5: phosphoserine transaminase (EC 2.6.1.52). Genes: serC (SAMN05444350_11829, A0A1M6HEH3)
  4-(phosphooxy)-L-threonine + 2-oxoglutarate = (R)-3-hydroxy-2-oxo-4-phosphooxybutanoate + L-glutamate [RHEA:16573]
  O-phospho-L-serine + 2-oxoglutarate = 3-phosphooxypyruvate + L-glutamate [RHEA:14329]
Step 5 of 5: pyridoxine 5'-phosphate synthase (EC 2.6.99.2). Genes: pdxJ (SAMN05444350_13512, A0A1M6K7L1)
  3-amino-2-oxopropyl phosphate + 1-deoxy-D-xylulose 5-phosphate = pyridoxine 5'-phosphate + phosphate + 2 H2O + H(+) [RHEA:15265]
